Vitamin B12 metabolism in Mageeibacillus indolicus 0009 5
Subsystem of AGORA2 Mageeibacillus indolicus 0009 5, a genome-scale metabolic model of Mageeibacillus indolicus 0009 5, version 2.01. It holds 6 reactions.
Reactions are grouped by the subsystem they have in other AGORA2 strains.

- ATP + Cobinamide + H+ <-> Adenosyl cobinamide + triphosphate(5-) in the cytoplasm. Cobinamide adenyltransferase (EC 2.5.1.17), no gene assigned.
- Adenosyl cobinamide + ATP -> Adenosyl cobinamide phosphate + ADP + H+ in the cytoplasm. Adenosyl cobinamide kinase (EC 2.7.1.156), no gene assigned.
- Adenosyl cobinamide phosphate + GTP + H+ -> Adenosine-GDP-cobinamide + Diphosphate in the cytoplasm. Adenosyl cobinamide phosphate guanyltransferase (EC 2.7.1.156), no gene assigned.
- Adenosine-GDP-cobinamide + N1-(alpha-D-ribosyl)-5,6-dimethylbenzimidazole -> Adenosylcobalamin + GMP + H+ in the cytoplasm. Adenosylcobalamin 5-phosphate synthase (EC 3.1.3.73), no gene assigned.
- 2 S-Adenosyl-L-methionine + Coproporphyrinogen III -> 2 CO2 + 2 5-Deoxyadenosine + 2 L-methionine + Protoporphyrinogen IX in the cytoplasm. Oxygen Independent coproporphyrinogen-III oxidase (EC 1.3.99.22), no gene assigned.
- N1-(5-Phospho-alpha-D-ribosyl)-5,6-dimethylbenzimidazole + H2O -> phosphate + N1-(alpha-D-ribosyl)-5,6-dimethylbenzimidazole in the cytoplasm. alpha-ribazole 5-phosphate phosphatase (EC 3.1.3.-), no gene assigned.